Fatty acid elongation - Vespa crabro (European hornet)
KEGG pathway vcrb00062
Organism: Vespa crabro (European hornet) (Eukaryotes > Animals > Insects > Hymenoptera)
Projected from a reference pathway through KEGG orthologs, so not all of it need apply to this organism.
Class: Metabolism > Lipid metabolism

[Fatty acid elongation in mitochondria (module M00085, complete in this genome)]
1) Acyl-CoA + Acetyl-CoA => 3-Oxoacyl-CoA. Acyl-CoA + Acetyl-CoA <=> CoA + 3-Oxoacyl-CoA (R00391, EC 2.3.1.16). Catalysed by acetyl-CoA acyltransferase 2: yip2 (124431528); acetyl-CoA acyltransferase: Mtpbeta (124427594).
2) 3-Oxoacyl-CoA <=> (3S)-3-Hydroxyacyl-CoA. (3S)-3-Hydroxyacyl-CoA + NAD+ <=> 3-Oxoacyl-CoA + NADH + H+ (R01778, EC 1.1.1.211). Catalysed by enoyl-CoA hydratase / long-chain 3-hydroxyacyl-CoA dehydrogenase: Mtpalpha (124422770).
3) (3S)-3-Hydroxyacyl-CoA <=> trans-2,3-Dehydroacyl-CoA. (3S)-3-Hydroxyacyl-CoA <=> trans-2,3-Dehydroacyl-CoA + H2O (R02685, EC 4.2.1.17). Catalysed by enoyl-CoA hydratase: Echs1 (124427861); enoyl-CoA hydratase / long-chain 3-hydroxyacyl-CoA dehydrogenase: Mtpalpha.
4) trans-2,3-Dehydroacyl-CoA => Acyl-CoA. Acyl-CoA + NADP+ <=> trans-2,3-Dehydroacyl-CoA + NADPH + H+ (R07162, EC 1.3.1.38). Catalysed by mitochondrial enoyl-[acyl-carrier protein] reductase / trans-2-enoyl-CoA reductase: 124421596.
5) From the substrate of step 1: Butanoyl-CoA + Acetyl-CoA => 3-Oxohexanoyl-CoA. Acetyl-CoA + Butanoyl-CoA <=> CoA + 3-Oxohexanoyl-CoA (R01177, EC 2.3.1.16). Catalysed by acetyl-CoA acyltransferase 2: yip2; acetyl-CoA acyltransferase: Mtpbeta.
6) 3-Oxohexanoyl-CoA <=> (S)-Hydroxyhexanoyl-CoA. (S)-Hydroxyhexanoyl-CoA + NAD+ <=> 3-Oxohexanoyl-CoA + NADH + H+ (R04748, EC 1.1.1.211). Catalysed by enoyl-CoA hydratase / long-chain 3-hydroxyacyl-CoA dehydrogenase: Mtpalpha.
7) (S)-Hydroxyhexanoyl-CoA <=> trans-Hex-2-enoyl-CoA. (S)-Hydroxyhexanoyl-CoA <=> trans-Hex-2-enoyl-CoA + H2O (R04749, EC 4.2.1.17). Catalysed by enoyl-CoA hydratase: Echs1; enoyl-CoA hydratase / long-chain 3-hydroxyacyl-CoA dehydrogenase: Mtpalpha.
8) trans-Hex-2-enoyl-CoA => Hexanoyl-CoA. trans-Hex-2-enoyl-CoA + NADPH + H+ <=> Hexanoyl-CoA + NADP+ (R06985, EC 1.3.1.38). Catalysed by mitochondrial enoyl-[acyl-carrier protein] reductase / trans-2-enoyl-CoA reductase: 124421596.
9) Hexanoyl-CoA + Acetyl-CoA => 3-Oxooctanoyl-CoA. Hexanoyl-CoA + Acetyl-CoA <=> CoA + 3-Oxooctanoyl-CoA (R04747, EC 2.3.1.16). Catalysed by acetyl-CoA acyltransferase 2: yip2; acetyl-CoA acyltransferase: Mtpbeta.
10) 3-Oxooctanoyl-CoA <=> (S)-3-Hydroxyoctanoyl-CoA. (S)-3-Hydroxyoctanoyl-CoA + NAD+ <=> 3-Oxooctanoyl-CoA + NADH + H+ (R04745, EC 1.1.1.211). Catalysed by enoyl-CoA hydratase / long-chain 3-hydroxyacyl-CoA dehydrogenase: Mtpalpha.
11) (S)-3-Hydroxyoctanoyl-CoA <=> trans-Oct-2-enoyl-CoA. (S)-3-Hydroxyoctanoyl-CoA <=> trans-Oct-2-enoyl-CoA + H2O (R04746, EC 4.2.1.17). Catalysed by enoyl-CoA hydratase: Echs1; enoyl-CoA hydratase / long-chain 3-hydroxyacyl-CoA dehydrogenase: Mtpalpha.
12) trans-Oct-2-enoyl-CoA => Octanoyl-CoA. Octanoyl-CoA + NADP+ <=> trans-Oct-2-enoyl-CoA + NADPH + H+ (R03776, EC 1.3.1.38). Catalysed by mitochondrial enoyl-[acyl-carrier protein] reductase / trans-2-enoyl-CoA reductase: 124421596.
13) Octanoyl-CoA + Acetyl-CoA => 3-Oxodecanoyl-CoA. Octanoyl-CoA + Acetyl-CoA <=> CoA + 3-Oxodecanoyl-CoA (R03778, EC 2.3.1.16). Catalysed by acetyl-CoA acyltransferase 2: yip2; acetyl-CoA acyltransferase: Mtpbeta.
14) 3-Oxodecanoyl-CoA <=> (S)-Hydroxydecanoyl-CoA. (S)-Hydroxydecanoyl-CoA + NAD+ <=> 3-Oxodecanoyl-CoA + NADH + H+ (R04743, EC 1.1.1.211). Catalysed by enoyl-CoA hydratase / long-chain 3-hydroxyacyl-CoA dehydrogenase: Mtpalpha.
15) (S)-Hydroxydecanoyl-CoA <=> trans-Dec-2-enoyl-CoA. (S)-Hydroxydecanoyl-CoA <=> trans-Dec-2-enoyl-CoA + H2O (R04744, EC 4.2.1.17). Catalysed by enoyl-CoA hydratase: Echs1; enoyl-CoA hydratase / long-chain 3-hydroxyacyl-CoA dehydrogenase: Mtpalpha.
16) trans-Dec-2-enoyl-CoA => Decanoyl-CoA. Decanoyl-CoA + NADP+ <=> trans-Dec-2-enoyl-CoA + NADPH + H+ (R04753, EC 1.3.1.38). Catalysed by mitochondrial enoyl-[acyl-carrier protein] reductase / trans-2-enoyl-CoA reductase: 124421596.
17) Decanoyl-CoA + Acetyl-CoA => 3-Oxododecanoyl-CoA. Decanoyl-CoA + Acetyl-CoA <=> CoA + 3-Oxododecanoyl-CoA (R04742, EC 2.3.1.16). Catalysed by acetyl-CoA acyltransferase 2: yip2; acetyl-CoA acyltransferase: Mtpbeta.
18) 3-Oxododecanoyl-CoA <=> (S)-3-Hydroxydodecanoyl-CoA. (S)-3-Hydroxydodecanoyl-CoA + NAD+ <=> 3-Oxododecanoyl-CoA + NADH + H+ (R04741, EC 1.1.1.211). Catalysed by enoyl-CoA hydratase / long-chain 3-hydroxyacyl-CoA dehydrogenase: Mtpalpha.
19) (S)-3-Hydroxydodecanoyl-CoA <=> 2-trans-Dodecenoyl-CoA. (S)-3-Hydroxydodecanoyl-CoA <=> 2-trans-Dodecenoyl-CoA + H2O (R04170, EC 4.2.1.17). Catalysed by enoyl-CoA hydratase: Echs1; enoyl-CoA hydratase / long-chain 3-hydroxyacyl-CoA dehydrogenase: Mtpalpha.
20) 2-trans-Dodecenoyl-CoA => Lauroyl-CoA. Lauroyl-CoA + NADP+ <=> 2-trans-Dodecenoyl-CoA + NADPH + H+ (R03856, EC 1.3.1.38). Catalysed by mitochondrial enoyl-[acyl-carrier protein] reductase / trans-2-enoyl-CoA reductase: 124421596.
21) Lauroyl-CoA + Acetyl-CoA => 3-Oxotetradecanoyl-CoA. Lauroyl-CoA + Acetyl-CoA <=> CoA + 3-Oxotetradecanoyl-CoA (R03858, EC 2.3.1.16). Catalysed by acetyl-CoA acyltransferase 2: yip2; acetyl-CoA acyltransferase: Mtpbeta.
22) 3-Oxotetradecanoyl-CoA <=> (S)-3-Hydroxytetradecanoyl-CoA. (S)-3-Hydroxytetradecanoyl-CoA + NAD+ <=> 3-Oxotetradecanoyl-CoA + NADH (R04739, EC 1.1.1.211). Catalysed by enoyl-CoA hydratase / long-chain 3-hydroxyacyl-CoA dehydrogenase: Mtpalpha.
23) (S)-3-Hydroxytetradecanoyl-CoA <=> trans-Tetradec-2-enoyl-CoA. (S)-3-Hydroxytetradecanoyl-CoA <=> trans-Tetradec-2-enoyl-CoA + H2O (R04740, EC 4.2.1.17). Catalysed by enoyl-CoA hydratase: Echs1; enoyl-CoA hydratase / long-chain 3-hydroxyacyl-CoA dehydrogenase: Mtpalpha.
24) trans-Tetradec-2-enoyl-CoA => Tetradecanoyl-CoA. Tetradecanoyl-CoA + NADP+ <=> trans-Tetradec-2-enoyl-CoA + NADPH + H+ (R03989, EC 1.3.1.38). Catalysed by mitochondrial enoyl-[acyl-carrier protein] reductase / trans-2-enoyl-CoA reductase: 124421596.
25) Tetradecanoyl-CoA + Acetyl-CoA => 3-Oxopalmitoyl-CoA. Tetradecanoyl-CoA + Acetyl-CoA <=> CoA + 3-Oxopalmitoyl-CoA (R03991, EC 2.3.1.16). Catalysed by acetyl-CoA acyltransferase 2: yip2; acetyl-CoA acyltransferase: Mtpbeta.
26) 3-Oxopalmitoyl-CoA <=> (S)-3-Hydroxyhexadecanoyl-CoA. (S)-3-Hydroxyhexadecanoyl-CoA + NAD+ <=> 3-Oxopalmitoyl-CoA + NADH + H+ (R04737, EC 1.1.1.211). Catalysed by enoyl-CoA hydratase / long-chain 3-hydroxyacyl-CoA dehydrogenase: Mtpalpha.
27) (S)-3-Hydroxyhexadecanoyl-CoA <=> trans-Hexadec-2-enoyl-CoA. (S)-3-Hydroxyhexadecanoyl-CoA <=> trans-Hexadec-2-enoyl-CoA + H2O (R04738, EC 4.2.1.17). Catalysed by enoyl-CoA hydratase: Echs1; enoyl-CoA hydratase / long-chain 3-hydroxyacyl-CoA dehydrogenase: Mtpalpha.
28) trans-Hexadec-2-enoyl-CoA => Palmitoyl-CoA. Palmitoyl-CoA + NADP+ <=> trans-Hexadec-2-enoyl-CoA + NADPH + H+ (R01278, EC 1.3.1.38). Catalysed by mitochondrial enoyl-[acyl-carrier protein] reductase / trans-2-enoyl-CoA reductase: 124421596.

[Further reactions]
- Palmitoyl-CoA => Hexadecanoic acid. Palmitoyl-CoA + H2O <=> CoA + Hexadecanoic acid (R01274, EC 3.1.2.22). Catalysed by palmitoyl-protein thioesterase: Ppt2 (124426616), Ppt1 (124427082).
- Malonyl-CoA + Very-long-chain acyl-CoA => Very-long-chain 3-oxoacyl-CoA. Very-long-chain acyl-CoA + Malonyl-CoA <=> Very-long-chain 3-oxoacyl-CoA + CO2 + CoA (R10825, EC 2.3.1.199). Catalysed by elongation of very long chain fatty acids protein 6: Baldspot (124427919); elongation of very long chain fatty acids protein 1: 124425473; elongation of very long chain fatty acids protein 4: 124423161; elongation of very long chain fatty acids protein 7: 124430465, 124430536, 124430554.
- Very-long-chain 3-oxoacyl-CoA => Very-long-chain (3R)-3-hydroxyacyl-CoA. Very-long-chain (3R)-3-hydroxyacyl-CoA + NADP+ <=> Very-long-chain 3-oxoacyl-CoA + NADPH + H+ (R10826, EC 1.1.1.330). Catalysed by 17beta-estradiol 17-dehydrogenase / very-long-chain 3-oxoacyl-CoA reductase: 124424048, 124426637.
- Very-long-chain (3R)-3-hydroxyacyl-CoA => Very-long-chain trans-2,3-dehydroacyl-CoA. Very-long-chain (3R)-3-hydroxyacyl-CoA <=> Very-long-chain trans-2,3-dehydroacyl-CoA + H2O (R10827, EC 4.2.1.134). Catalysed by very-long-chain (3R)-3-hydroxyacyl-CoA dehydratase: Hacd1 (124426731), Hacd2 (124429993).
- Very-long-chain trans-2,3-dehydroacyl-CoA => Long-chain acyl-CoA. Very-long-chain acyl-CoA + NADP+ <=> Very-long-chain trans-2,3-dehydroacyl-CoA + NADPH + H+ (R10828, EC 1.3.1.93). Catalysed by very-long-chain enoyl-CoA reductase: Sc2 (124432210).

[Modules complete in this genome]
- Fatty acid elongation in endoplasmic reticulum (M00415)
- Fatty acid elongation in mitochondria (M00085)
